Spermidine biosynthesis in Brevibacillus parabrevis

Class: Amine and polyamine biosynthesis. Proteins placed by automatic annotation (unreviewed entries).

Sub-pathway: spermidine from putrescine
Step 1 of 1: spermidine synthase (EC 2.5.1.16). Genes: speE (BPA01_08390, A0A4Y3PJE8)
  S-adenosyl 3-(methylsulfanyl)propylamine + putrescine = S-methyl-5'-thioadenosine + spermidine + H(+) [RHEA:12721]
